Gut microbiome atlas model msp_1377: Glycerophospholipid metabolism
Organism: Collinsella sp. UBA1690 (metagenomic species pangenome msp_1377)
5 reactions.
The model file names no subsystems; reactions are grouped by the subsystem or pathway that their identifiers have in BiGG, VMH, KEGG or MetaCyc, so a group may be only a fragment of its pathway.

1. CTP:choline-phosphate cytidylyltransferase (rxn01380), EC 2.7.7.15
   CTP + Phosphocholine <=> PPi + CDPcholine  (cytosol)

2. CTP:phosphatidate cytidyltransferase (rxn06043), EC 2.7.7.41
   CTP + 1,2-diacyl-sn-glycerol 3-phosphate <=> PPi + CDP-diacylglycerol  (cytosol)

3. rxn06081, EC 2.7.8.-
   CDP-diacylglycerol + Phosphatidylglycerol => CMP + Cardiolipin  (cytosol)

4. sn-Glycerol-3-phosphate:NAD+ 2-oxidoreductase (rxn00611), EC 1.1.1.8, 1.1.1.94, 1.1.1.261
   NADH + H+ + Glycerone-phosphate => NAD + Glycerol-3-phosphate  (cytosol)

5. sn-Glycerol-3-phosphate:(acceptor) 2-oxidoreductase (rxn00616), EC 1.1.99.5
   FAD + Glycerol-3-phosphate <=> Glycerone-phosphate + FADH2  (cytosol)